Organism: Arabidopsis thaliana
Source: PlantRegMap
Method: promoter scan with the factor's binding motif, no further support

Genes with the motif in their promoter (233):
AT5G42570, AT3G27700, AT3G46280, CK1, IAA14, NFU4, AT1G51770, AT3G06040, MDO1, LCR26, AT1G47770, AT1G35780, AT1G18540, CPR1, CLV1, AT3G52700, MET18, RUS4, AVA-P4, AT1G21420, NAC077, SOS5, AT1G74770, OZF1, AT1G62914,
emb2742, AT5G37460, CRK3, AT5G05240, AT4G02005, AT2G47790, AT1G20300, iqd2, AT5G60350, AT1G20880, ENDO5, AT5G22100, AT2G22120, AT5G24620, AT2G29590, UBC19, AT1G27060, AT2G29800, AT1G60070, SPL12, AT3G56420, AT1G15370, RIN4, AT4G24840, AT1G69330,
IDH2, AT4G13790, TIM9, AT3G10090, TET17, AT2G15630, AT5G28040, AT2G28970, AT4G07868, AT1G08170, AT1G57650, HY5, AT2G24780, VTC4, AT1G12470, TLP6, AT3G10260, BGAL11, AT1G04840, AT2G17020, MYB31, AT1G79910, AT4G16100, MYB14, RPP8,
PIRL4, AT5G25560, AT3G55060, AT5G55132, AT3G59470, TTL2, AT4G09580, AT5G36160, TUB1, AT2G18840, AT3G62840, AT1G69340, AT1G03070, AT3G14190, HDG9, PUB8, AT4G38100, AT4G03010, AT3G52302, AT5G27300, MED31, GCL1, TOPP4, ADS1, AT2G21430,
AT4G09784, AT2G08986, TOE2, AT2G24040, AT5G61950, AT3G60176, AT2G17210, AT3G46160, AT1G49470, AT4G19480, AT3G03980, GLYI8, MAPKKK20, NAC094, AT1G35900, AT1G23350, AT1G58037, AT5G65400, AT2G11462, CDKD1;1, AT1G63330, AT5G35170, SK20, NTF2B, AT1G22885,
AT4G10600, AT2G45620, AT1G52770, DOGT1, GATA16, PUX4, AT2G17140, AT4G39050, BGLU45, AT2G17030, AT3G50808, AT4G28740, AT1G13840, AT2G05752, CYCB1;4, AT2G24360, AT1G36280, SIP4, ARABIDILLO-2, AGO4, TET4, AT2G35208, AT4G39550, AT3G24760, AT2G07190,
Tic20-I, PME7, AT5G52190, AT5G66607, ESP, AT4G37880, AT3G22540, AT4G12680, AT5G61450, TAP38, AT1G26660, MIR859, AT2G02840, VPS35A, AT5G26840, AT3G02650, MBP2, MIR827, AT1G07840, MIR774a, NHO1, AT5G37920, EXO70H4, AT1G04945, ORG1,
AT3G51690, MAPKKK19, AT2G32380, CFM3A, BG1, TPD1, AT5G27290, AT3G44870, AT2G38450, HPT1, XT2, AT5G35450, AT2G31018, AT1G71865, AT2G19700, AT2G42320, DFL1, AT2G19710, AT3G11100, HMA1, AT1G63320, MTHFR1, AT5G02370, OPT1, AT2G05755,
AT5G37590, AT5G13920, AT3G14960, ORP1A, AT2G05910, AT2G22100, AT1G48170, KMS1, RPL9, AT5G37940, F3H, AT5G51150, AT3G60320, AT2G14710, ICK1, AT3G57280, AT3G10720, AT5G26600, AT1G35170, AT1G78910, MIR171c, AT5G27330, AT2G02835, AT3G07700, AHL18,
AT4G21745, AT1G05920, PRXCB, AT3G13226, RHS13, AT5G66500, AT3G13228, AT1G78470

Regulon: MYB1 targets
Transcription factor gene: AT3G09230
Family: MYB
Product: myb domain protein 1
